Organism: Marchantia polymorpha
Source: MapMan bin assignment (MapMan store resource 538)

Genes assigned to this bin (1):
- mapoly0030s0084

MapMan bin: Cell division > meiotic recombination > meiotic double strand break initiation > meiotic topoisomerase-VI complex > component a/SPO11
Identifier: 13.3.2.1.1
Parent bin: Cell division > meiotic recombination > meiotic double strand break initiation > meiotic topoisomerase-VI complex
